Organism: Brachypodium distachyon
Source: MapMan bin assignment (PLAZA 5.0)

Genes assigned to this bin (1):
- LOC100845977 (DNA-dependent metalloprotease WSS1)

MapMan bin: DNA damage response > DNA-protein crosslink (DPC) repair > protein component peptidase (WSS1a)
Identifier: 14.10.2
Parent bin: DNA damage response > DNA-protein crosslink (DPC) repair
